Osmoregulated periplasmic glucan (OPG) biosynthesis in Shewanella fodinae

Class: Glycan metabolism. Proteins placed by automatic annotation (unreviewed entries).

Other members. Genes: EDC91_11946 (A0A4R2F6K4), opgD (EDC91_102199, A0A4R2FGN6)
